A KEGG organism pathway
Organism: Pseudomonas serboccidentalis (Prokaryotes > Bacteria > other Gammaproteobacteria > Pseudomonas)
The steps and any description are KEGG's general ones. This genome's genes are matched to them by orthology.
Only part of this genome's gene assignments is listed here.

Reaction sequence 1 (genes listed for only part of it)
1. Palmitoyl-CoA => trans-Hexadec-2-enoyl-CoA. Palmitoyl-CoA + FAD <=> trans-Hexadec-2-enoyl-CoA + FADH2 (R01279, EC 1.3.8.7). Catalysed by acyl-CoA dehydrogenase: NN484_11795.
2. trans-Hexadec-2-enoyl-CoA <=> (S)-3-Hydroxyhexadecanoyl-CoA. (S)-3-Hydroxyhexadecanoyl-CoA <=> trans-Hexadec-2-enoyl-CoA + H2O (R04738, EC 4.2.1.17). Catalysed by 3-hydroxyacyl-CoA dehydrogenase / enoyl-CoA hydratase / 3-hydroxybutyryl-CoA epimerase / enoyl-CoA isomerase: fadB (NN484_18360).
3. (S)-3-Hydroxyhexadecanoyl-CoA <=> 3-Oxopalmitoyl-CoA. (S)-3-Hydroxyhexadecanoyl-CoA + NAD+ <=> 3-Oxopalmitoyl-CoA + NADH + H+ (R04737, EC 1.1.1.35). Catalysed by 3-hydroxyacyl-CoA dehydrogenase / enoyl-CoA hydratase / 3-hydroxybutyryl-CoA epimerase / enoyl-CoA isomerase: fadB.
4. 3-Oxopalmitoyl-CoA <=> Tetradecanoyl-CoA + Acetyl-CoA. Reaction R03991.
5. Tetradecanoyl-CoA => trans-Tetradec-2-enoyl-CoA. Tetradecanoyl-CoA + FAD <=> trans-Tetradec-2-enoyl-CoA + FADH2 (R03990, EC 1.3.8.7). Catalysed by acyl-CoA dehydrogenase: NN484_11795.
6. trans-Tetradec-2-enoyl-CoA <=> (S)-3-Hydroxytetradecanoyl-CoA. (S)-3-Hydroxytetradecanoyl-CoA <=> trans-Tetradec-2-enoyl-CoA + H2O (R04740, EC 4.2.1.17). Catalysed by 3-hydroxyacyl-CoA dehydrogenase / enoyl-CoA hydratase / 3-hydroxybutyryl-CoA epimerase / enoyl-CoA isomerase: fadB.
7. (S)-3-Hydroxytetradecanoyl-CoA <=> 3-Oxotetradecanoyl-CoA. (S)-3-Hydroxytetradecanoyl-CoA + NAD+ <=> 3-Oxotetradecanoyl-CoA + NADH (R04739, EC 1.1.1.35). Catalysed by 3-hydroxyacyl-CoA dehydrogenase / enoyl-CoA hydratase / 3-hydroxybutyryl-CoA epimerase / enoyl-CoA isomerase: fadB.
8. 3-Oxotetradecanoyl-CoA <=> Lauroyl-CoA + Acetyl-CoA. Reaction R03858.
9. Lauroyl-CoA => 2-trans-Dodecenoyl-CoA. Lauroyl-CoA + FAD <=> 2-trans-Dodecenoyl-CoA + FADH2 (R03857, EC 1.3.8.7). Catalysed by acyl-CoA dehydrogenase: NN484_11795.
10. 2-trans-Dodecenoyl-CoA <=> (S)-3-Hydroxydodecanoyl-CoA. (S)-3-Hydroxydodecanoyl-CoA <=> 2-trans-Dodecenoyl-CoA + H2O (R04170, EC 4.2.1.17). Catalysed by 3-hydroxyacyl-CoA dehydrogenase / enoyl-CoA hydratase / 3-hydroxybutyryl-CoA epimerase / enoyl-CoA isomerase: fadB.
11. (S)-3-Hydroxydodecanoyl-CoA <=> 3-Oxododecanoyl-CoA. (S)-3-Hydroxydodecanoyl-CoA + NAD+ <=> 3-Oxododecanoyl-CoA + NADH + H+ (R04741, EC 1.1.1.35). Catalysed by 3-hydroxyacyl-CoA dehydrogenase / enoyl-CoA hydratase / 3-hydroxybutyryl-CoA epimerase / enoyl-CoA isomerase: fadB.
12. 3-Oxododecanoyl-CoA <=> Decanoyl-CoA + Acetyl-CoA. Reaction R04742.
13. Decanoyl-CoA => trans-Dec-2-enoyl-CoA. Decanoyl-CoA + FAD <=> trans-Dec-2-enoyl-CoA + FADH2 (R04754, EC 1.3.8.7). Catalysed by acyl-CoA dehydrogenase: NN484_11795.
14. trans-Dec-2-enoyl-CoA <=> (S)-Hydroxydecanoyl-CoA. (S)-Hydroxydecanoyl-CoA <=> trans-Dec-2-enoyl-CoA + H2O (R04744, EC 4.2.1.17). Catalysed by 3-hydroxyacyl-CoA dehydrogenase / enoyl-CoA hydratase / 3-hydroxybutyryl-CoA epimerase / enoyl-CoA isomerase: fadB.
15. (S)-Hydroxydecanoyl-CoA <=> 3-Oxodecanoyl-CoA. Reaction R04743.
16. 3-Oxodecanoyl-CoA <=> Octanoyl-CoA + Acetyl-CoA. Reaction R03778.
17. Octanoyl-CoA => trans-Oct-2-enoyl-CoA. Octanoyl-CoA + FAD <=> trans-Oct-2-enoyl-CoA + FADH2 (R03777, EC 1.3.8.7). Catalysed by acyl-CoA dehydrogenase: NN484_11795.
18. trans-Oct-2-enoyl-CoA <=> (S)-3-Hydroxyoctanoyl-CoA. (S)-3-Hydroxyoctanoyl-CoA <=> trans-Oct-2-enoyl-CoA + H2O (R04746, EC 4.2.1.17). Catalysed by 3-hydroxyacyl-CoA dehydrogenase / enoyl-CoA hydratase / 3-hydroxybutyryl-CoA epimerase / enoyl-CoA isomerase: fadB.
19. (S)-3-Hydroxyoctanoyl-CoA <=> 3-Oxooctanoyl-CoA. (S)-3-Hydroxyoctanoyl-CoA + NAD+ <=> 3-Oxooctanoyl-CoA + NADH + H+ (R04745, EC 1.1.1.35). Catalysed by 3-hydroxyacyl-CoA dehydrogenase / enoyl-CoA hydratase / 3-hydroxybutyryl-CoA epimerase / enoyl-CoA isomerase: fadB.
20. 3-Oxooctanoyl-CoA <=> Hexanoyl-CoA + Acetyl-CoA. Reaction R04747.
21. Hexanoyl-CoA => trans-Hex-2-enoyl-CoA. Hexanoyl-CoA + FAD <=> trans-Hex-2-enoyl-CoA + FADH2 (R04751, EC 1.3.8.7). Catalysed by acyl-CoA dehydrogenase: NN484_11795.
22. trans-Hex-2-enoyl-CoA <=> (S)-Hydroxyhexanoyl-CoA. (S)-Hydroxyhexanoyl-CoA <=> trans-Hex-2-enoyl-CoA + H2O (R04749, EC 4.2.1.17). Catalysed by 3-hydroxyacyl-CoA dehydrogenase / enoyl-CoA hydratase / 3-hydroxybutyryl-CoA epimerase / enoyl-CoA isomerase: fadB.
23. (S)-Hydroxyhexanoyl-CoA <=> 3-Oxohexanoyl-CoA. (S)-Hydroxyhexanoyl-CoA + NAD+ <=> 3-Oxohexanoyl-CoA + NADH + H+ (R04748, EC 1.1.1.35). Catalysed by 3-hydroxyacyl-CoA dehydrogenase / enoyl-CoA hydratase / 3-hydroxybutyryl-CoA epimerase / enoyl-CoA isomerase: fadB.
24. 3-Oxohexanoyl-CoA <=> Butanoyl-CoA + Acetyl-CoA. Acetyl-CoA + Butanoyl-CoA <=> CoA + 3-Oxohexanoyl-CoA (R01177, EC 2.3.1.9). Catalysed by acetyl-CoA C-acetyltransferase: NN484_07630, NN484_10475.
25. Butanoyl-CoA => Crotonoyl-CoA. Butanoyl-CoA + FAD <=> FADH2 + Crotonoyl-CoA (R01175, EC 1.3.8.7). Catalysed by acyl-CoA dehydrogenase: NN484_11795.
26. Crotonoyl-CoA <=> (S)-3-Hydroxybutanoyl-CoA. (S)-3-Hydroxybutanoyl-CoA <=> Crotonoyl-CoA + H2O (R03026, EC 4.2.1.17). Catalysed by 3-hydroxyacyl-CoA dehydrogenase / enoyl-CoA hydratase / 3-hydroxybutyryl-CoA epimerase / enoyl-CoA isomerase: fadB.
27. (S)-3-Hydroxybutanoyl-CoA <=> Acetoacetyl-CoA. (S)-3-Hydroxybutanoyl-CoA + NAD+ <=> Acetoacetyl-CoA + NADH + H+ (R01975, EC 1.1.1.35). Catalysed by 3-hydroxyacyl-CoA dehydrogenase / enoyl-CoA hydratase / 3-hydroxybutyryl-CoA epimerase / enoyl-CoA isomerase: fadB.
28. Acetoacetyl-CoA <=> Acetyl-CoA. 2 Acetyl-CoA <=> CoA + Acetoacetyl-CoA (R00238, EC 2.3.1.9). Catalysed by acetyl-CoA C-acetyltransferase: NN484_07630, NN484_10475.

Further reactions
  Hexadecanoic acid <=> Palmitoyl-CoA. ATP + Hexadecanoic acid + CoA <=> AMP + Palmitoyl-CoA + Diphosphate (R01280, EC 6.2.1.3). Catalysed by long-chain-fatty-acid---CoA ligase: fadD1 (NN484_14765), fadD2 (NN484_14770), NN484_22170.
  (S)-3-Hydroxybutanoyl-CoA <=> (R)-3-Hydroxybutanoyl-CoA (R03276, EC 5.1.2.3). Catalysed by 3-hydroxyacyl-CoA dehydrogenase / enoyl-CoA hydratase / 3-hydroxybutyryl-CoA epimerase / enoyl-CoA isomerase: fadB.
  cis,cis-3,6-Dodecadienoyl-CoA <=> trans,cis-Lauro-2,6-dienoyl-CoA (R04756, EC 5.3.3.8). Catalysed by 3-hydroxyacyl-CoA dehydrogenase / enoyl-CoA hydratase / 3-hydroxybutyryl-CoA epimerase / enoyl-CoA isomerase: fadB.

This pathway is Fatty acid degradation - Pseudomonas serboccidentalis.
KEGG pathway plis00071
Class: Metabolism > Lipid metabolism

Modules complete in this genome
  beta-Oxidation, acyl-CoA synthesis (M00086)
  beta-Oxidation (M00087)
